Klebsiella sp. XY-1
===================

Carbohydrate-active enzymes of this genome, by CAZy family (locus or protein name [GenBank protein]).
Taxonomy ID: 2799495
Lineage: cellular organisms; Bacteria; Pseudomonadati; Pseudomonadota; Gammaproteobacteria; Enterobacterales; Enterobacteriaceae; Klebsiella; unclassified Klebsiella
Glycoside Hydrolases (GH) in 65 proteins; GlycosylTransferases (GT) in 46 proteins; Polysaccharide Lyases (PL) in 3 proteins; Carbohydrate Esterases (CE) in 4 proteins; Carbohydrate-Binding Modules (CBM) in 11 proteins

GH1
  JGY86_04115 [QQN44362.1]
  JGY86_11965 [QQN45776.1]
  JGY86_19260 [QQN42430.1]
  JGY86_05345 [QQN44580.1]
  JGY86_08170 (AscB) [QQN45084.1]
  JGY86_17625 [QQN42135.1]
  JGY86_06555 [QQN44793.1]
GH2
  JGY86_12515 [QQN45873.1]
  JGY86_28225 (LacZ) [QQN46619.1]
GH3
  JGY86_08210 (BglX) [QQN45091.1]
  JGY86_15175 [QQN41671.1]
  JGY86_16125 (NagZ) [QQN41855.1]
GH4
  JGY86_00455 [QQN43685.1]
  JGY86_15340 [QQN41704.1]
  JGY86_00095 [QQN43626.1]
  JGY86_23945 [QQN43277.1]
  JGY86_23265 [QQN43153.1]
GH5
  JGY86_12915 [QQN45944.1]
GH8
  JGY86_01175 (BcsZ) [QQN43813.1]
  JGY86_01130 [QQN43806.1]
GH13
  JGY86_23255 (TreC) [QQN43151.1]
  JGY86_00905 [QQN43769.1]
  JGY86_09255 (AmyA) [QQN45279.1]
GH18
  JGY86_15510 [QQN41738.1]
GH20
  JGY86_23230 [QQN43146.1]
GH23
  JGY86_10145 (EmtA) [QQN45443.1]
  JGY86_24230 [QQN43331.1]
  JGY86_03765 (MltC) [QQN46022.1]
  JGY86_22145 (SltY) [QQN42960.1]
  JGY86_06235 (MltF) [QQN46057.1]
GH23+CBM50+CBM50
  JGY86_20880 (MltD) [QQN42736.1]
GH24
  JGY86_09545 [QQN45330.1]
GH31
  JGY86_17595 [QQN42129.1]
GH32
  JGY86_04510 [QQN44431.1]
  JGY86_19245 [QQN42428.1]
GH36
  JGY86_25395 [QQN43529.1]
GH37
  JGY86_10190 [QQN45452.1]
  JGY86_01235 [QQN43825.1]
GH39
  JGY86_08580 [QQN45161.1]
GH42
  JGY86_23430 [QQN43186.1]
  JGY86_19800 [QQN42532.1]
GH43+CBM91
  JGY86_23060 [QQN43113.1]
  JGY86_22955 [QQN43101.1]
GH53
  JGY86_19805 [QQN42533.1]
GH77
  JGY86_01740 (MalQ) [QQN43919.1]
GH78
  JGY86_13795 [QQN41422.1]
GH88
  JGY86_03630 [QQN44274.1]
GH102
  JGY86_04730 (MltA) [QQN44467.1]
GH103
  JGY86_05425 (MltB) [QQN44596.1]
GH105
  JGY86_09650 [QQN45349.1]
GH108
  JGY86_07195 [QQN44899.1]
GH127
  JGY86_00815 [QQN43752.1]
GH154
  JGY86_03620 [QQN44272.1]
GH186
  JGY86_16335 (MdoG) [QQN41895.1]
  JGY86_14165 [QQN41490.1]
GHnc
  JGY86_14980 [QQN41634.1]
  JGY86_12750 [QQN45916.1]
  JGY86_00910 [QQN43770.1]
  JGY86_26980 [QQN46316.1]
  JGY86_09505 [QQN45322.1]
  JGY86_16175 (YceG) [QQN41864.1]
GT2
  JGY86_01375 (ArnC) [QQN43851.1]
  JGY86_01165 (BcsA) [QQN43811.1]
  JGY86_00700 [QQN43730.1]
  JGY86_08615 [QQN45168.1]
  JGY86_16330 (MdoH) [QQN41894.1]
  JGY86_00625 [QQN43715.1]
  JGY86_08690 [QQN45183.1]
  JGY86_00635 [QQN43717.1]
  JGY86_01450 [QQN43866.1]
  JGY86_20585 [QQN42682.1]
  JGY86_01110 (BcsA) [QQN43803.1]
  JGY86_08680 [QQN45181.1]
GT4
  JGY86_08570 [QQN45159.1]
  JGY86_00640 [QQN43718.1]
  JGY86_08605 [QQN45166.1]
  JGY86_00645 [QQN43719.1]
  JGY86_08610 [QQN45167.1]
  JGY86_08685 [QQN45182.1]
GT5
  JGY86_01700 (GlgA) [QQN43911.1]
GT9
  JGY86_15575 [QQN46168.1]
  JGY86_00680 (RfaF) [QQN43726.1]
  JGY86_00650 (RfaQ) [QQN43720.1]
  JGY86_00675 (RfaC) [QQN43725.1]
  JGY86_00660 [QQN43722.1]
GT19
  JGY86_21030 (LpxB) [QQN42758.1]
GT20
  JGY86_09635 (OtsA) [QQN45346.1]
GT26
  JGY86_24965 (RffM) [QQN43455.1]
GT28
  JGY86_21650 (MurG) [QQN42870.1]
GT30
  JGY86_00630 (WaaA) [QQN43716.1]
GT35
  JGY86_01705 (GlgP) [QQN43912.1]
  JGY86_01735 (MalP) [QQN43918.1]
GT51
  JGY86_06415 (PbpC) [QQN44766.1]
  JGY86_01835 (MrcA) [QQN43938.1]
  JGY86_02580 (MtgA) [QQN44078.1]
  JGY86_21185 (MrcB) [QQN42787.1]
GT56
  JGY86_24975 [QQN43457.1]
GT73
  JGY86_00670 [QQN43724.1]
GT83
  JGY86_01390 (ArnT) [QQN43854.1]
GT111+GT8
  JGY86_08670 [QQN45179.1]
GT119
  JGY86_21655 (FtsW) [QQN42871.1]
  JGY86_18455 (MrdB) [QQN42281.1]
GT120
  JGY86_24970 (WzyE) [QQN43456.1]
GT121
  JGY86_00665 [QQN43723.1]
GTnc
  JGY86_08590 [QQN45163.1]
  JGY86_08620 [QQN45169.1]
PL9
  JGY86_25745 [QQN43590.1]
PL22
  JGY86_04485 [QQN44426.1]
  JGY86_04520 [QQN44433.1]
CE4
  JGY86_16685 (PuuE) [QQN41957.1]
CE8
  JGY86_17905 [QQN42190.1]
CE9
  JGY86_18305 (NagA) [QQN42259.1]
CE11
  JGY86_21620 (LpxC) [QQN42864.1]
CBM34+GH13
  JGY86_20235 (MalZ) [QQN42617.1]
CBM41+CBM48+GH13
  JGY86_21200 (PulA) [QQN42790.1]
CBM48+GH13
  JGY86_01685 (GlgB) [QQN43908.1]
  JGY86_01690 (GlgX) [QQN43909.1]
CBM50
  JGY86_05150 (NlpD) [QQN44543.1]
  JGY86_04185 [QQN44375.1]
  JGY86_09740 (MepM) [QQN45367.1]